Organism: Oryzias melastigma. Proteins placed by automatic annotation (unreviewed entries).

Member: 4-hydroxybenzoate polyprenyltransferase (EC 2.5.1.39). Genes: ENSOMEG00000002420.1 (A0A3B3B8Q3)
  menadiol + (2E,6E,10E)-geranylgeranyl diphosphate = menaquinol-4 + diphosphate [RHEA:74083]
  all-trans-decaprenyl diphosphate + 4-hydroxybenzoate = 4-hydroxy-3-(all-trans-decaprenyl)benzoate + diphosphate [RHEA:44564]

Pathway: menaquinone biosynthesis (quinol/quinone metabolism) in Oryzias melastigma.
